AGORA2 Haemophilus aegyptius ATCC 11116, a genome-scale metabolic model of Haemophilus aegyptius ATCC 11116: subsystems with one or two reactions
Reactions are grouped by the subsystem they have in other AGORA2 strains.

Pentose and glucuronate interconversions
- D-ribulose 5-phosphate(2-) <=> D-Arabinose 5-phosphate in the cytoplasm. arabinose-5-phosphate isomerase (EC 5.3.1.13), encoded by HMPREF9095_RS04490.
- aldehydo-D-xylose <=> D-xylulose in the cytoplasm. xylose isomerase (EC 5.3.1.5), no gene assigned.

Fatty acid oxidation
- acyl carrier protein + Acetyl-CoA <=> Acetyl-ACP + CoA in the cytoplasm. Acetyl Coenzyme A Acp Transacylase (EC 2.3.1.38), encoded by HMPREF9095_RS01885 and unknown gene.
- acyl carrier protein + Malonyl-CoA <=> CoA + Malonyl-[acyl-carrier protein] in the cytoplasm. Malonyl Coenzyme A-Acp Transacylase (EC 2.3.1.85), encoded by HMPREF9095_RS01880.

Heme synthesis
- Fe2+ + Protoporphyrin => 2 H+ + Protoheme in the cytoplasm. Ferrochelatase, Cytosol, encoded by HMPREF9095_RS00665.

Glyoxylate and dicarboxylate metabolism
- Formate + NAD+ => CO2 + NADH in the cytoplasm. Formate Dehydrogenase (EC 1.2.1.2), encoded by HMPREF9095_RS04900 or HMPREF9095_RS09825 or HMPREF9095_RS10040 or HMPREF9095_RS0109385.
- 2-phosphonatoglycolate(3-) + H2O => glycolate + phosphate in the cytoplasm. Phosphoglycolate Phosphatase (EC 3.1.3.18), encoded by HMPREF9095_RS08035.

Nucleotide sugar metabolism
- dTTP + D-Glucose 1-phosphate + H+ => dTDP-glucose(2-) + Diphosphate in the cytoplasm. Glucose-1-Phosphate Thymidylyltransferase (EC 2.7.7.24), no gene assigned.
- dTDP-glucose(2-) => dTDP-4-dehydro-6-deoxy-alpha-D-glucose(2-) + H2O in the cytoplasm. DTDPglucose 4, 6-Dehydratase (EC 4.2.1.46), encoded by HMPREF9095_RS06100.

Urea cycle
- L-Glutamate 5-semialdehyde => 1-Pyrroline-5-carboxylate + H2O + H+ in the cytoplasm. L-Glutamate 5-Semialdehyde Dehydratase (Spontaneous), no gene assigned.
- Carbamoyl phosphate + Ornithine <=> L-citrulline + H+ + phosphate in the cytoplasm. ornithine carbamoyltransferase (EC 2.1.3.3), encoded by HMPREF9095_RS07400.

Starch and sucrose metabolism
- Glycogen + phosphate => D-Glucose 1-phosphate in the cytoplasm. glycogen phosphorylase, encoded by HMPREF9095_RS03295.

tRNA Charging
- ATP + L-glutamate + tRNA (Glu) => AMP + L-Glutamyl-tRNA(Glu) + Diphosphate in the cytoplasm. Glutamyl-tRNA synthetase (EC 6.1.1.17), encoded by HMPREF9095_RS02455.

Miscellaneous
- CO2 + H2O <=> H+ + Bicarbonate in the cytoplasm. Carboxylic Acid Dissociation (EC 4.2.1.1), encoded by HMPREF9095_RS03865.

Oxidative phosphorylation
- H2O + Diphosphate => H+ + 2 phosphate in the cytoplasm. Inorganic Diphosphatase (EC 3.6.1.1), encoded by HMPREF9095_RS01745.

Others
- NADP+ + Protein dithiol <=> H+ + NADPH + Protein disulfide in the cytoplasm. NADPH protein-disulfide oxidoreductase, encoded by HMPREF9095_RS06040.
- H2O + Peptide-L-methionine + Oxidized thioredoxin <=> Peptide-L-methionine (R)-S-oxide + Reduced thioredoxin in the cytoplasm. Peptide-methionine thioredoxin-disulfide S-oxidoreductase, encoded by HMPREF9095_RS03680.

Selenoamino acid metabolism
- ATP + H2O + Selenide => AMP + phosphate + Selenophosphate in the cytoplasm. Selenophosphate Synthase (EC 2.7.9.3), encoded by HMPREF9095_RS02080.

Sulfur metabolism
- hydrogen cyanide + thiosulfate(2-) <=> H+ + Sulfite + thiocyanate in the cytoplasm. Thiosulfate Sulfurtransferase (EC 2.8.1.1), encoded by HMPREF9095_RS07815.
- H+ + NADPH + Oxidized thioredoxin <=> NADP+ + Reduced thioredoxin in the cytoplasm. Thioredoxin reductase (EC 1.8.1.9), encoded by HMPREF9095_RS00655.

Unassigned
- ATP + D-glycerate => 3-Phospho-D-glycerate + ADP + H+ in the cytoplasm. ATP:(R)-Glycerate 3-Phosphotransferase Ec:2.7.1.31, encoded by HMPREF9095_RS05285.